alpha-Linolenic acid metabolism - Anaeromyxobacter paludicola
KEGG pathway apau00592
Organism: Anaeromyxobacter paludicola (Prokaryotes > Bacteria > Myxococcota > Anaeromyxobacter)
Projected from a reference pathway through KEGG orthologs, so not all of it need apply to this organism.
Class: Metabolism > Lipid metabolism

[Reactions]
- 3-Oxo-OPC8-CoA => OPC6-CoA. OPC6-CoA + Acetyl-CoA <=> CoA + 3-Oxo-OPC8-CoA (R07891, EC 2.3.1.16). Catalysed by acetyl-CoA acyltransferase: AMPC_32240, fadI (AMPC_32650).
- 3-Oxo-OPC6-CoA => OPC4-CoA. OPC4-CoA + Acetyl-CoA <=> CoA + 3-Oxo-OPC6-CoA (R07895, EC 2.3.1.16). Catalysed by acetyl-CoA acyltransferase: AMPC_32240, fadI.
- 3-Oxo-OPC4-CoA => (+)-7-Isojasmonic acid CoA. (+)-7-Isojasmonic acid CoA + Acetyl-CoA <=> CoA + 3-Oxo-OPC4-CoA (R07899, EC 2.3.1.16). Catalysed by acetyl-CoA acyltransferase: AMPC_32240, fadI.
